O-Antigen repeat unit biosynthesis - Paenarthrobacter aurescens
KEGG pathway aau00542
Organism: Paenarthrobacter aurescens (Prokaryotes > Bacteria > Actinomycetota > Paenarthrobacter)
The steps and any description are KEGG's general ones. This genome's genes are matched to them by orthology.
Class: Metabolism > Glycan biosynthesis and metabolism

O-antigen is a repetitive glycan polymer synthesized as the most variable part in the lipopolysaccharide (LPS) biosynthesis (map00541). Structural diversity of O-antigen repeat units results from genetic diversity as summarized here for completely sequenced Escherichia coli genomes, many of which are for pathogenic strains.

## Genes
- AAur_2602: putative undecaprenyl-phosphate alpha-N-acetylglucosaminyltransferase [K02851; EC 2.7.8.33, 2.7.8.35]
